Pathway: Non-homologous end-joining - Terriglobus saanensis
KEGG pathway tsa03450
Organism: Terriglobus saanensis (Prokaryotes > Bacteria > Acidobacteriota > Terriglobus)
Derived from the reference map by orthology, which does not show that the pathway is active here.
Class: Genetic Information Processing > Replication and repair

Nonhomologous end joining (NHEJ) eliminates DNA double-strand breaks (DSBs) by direct ligation. NHEJ involves binding of the KU heterodimer to double-stranded DNA ends, recruitment of DNA-PKcs (MRX complex in yeast), processing of ends, and recruitment of the DNA ligase IV (LIG4)-XRCC4 complex, which brings about ligation. A recent study shows that bacteria accomplish NHEJ using just two proteins (Ku and DNA ligase), whereas eukaryotes require many factors. NHEJ repairs DSBs at all stages of the cell cycle, bringing about the ligation of two DNA DSBs without the need for sequence homology, and so is error-prone.

Genes:
- AciPR4_1658: Ku protein [K10979]
- AciPR4_1657: DNA ligase
